Histidine metabolism in Zhouia amylolytica CGMCC 1 6114
Subsystem of EMBL GEMs Zhouia amylolytica CGMCC 1 6114, a genome-scale metabolic model of Zhouia amylolytica CGMCC 1 6114. It holds 14 reactions and 12 genes.
The model file names no subsystems; reactions are grouped by the subsystem or pathway that their identifiers have in BiGG, VMH, KEGG or MetaCyc, so a group may be only a fragment of its pathway.

- ATP + Alpha-D-Ribose 5-phosphate ⇌ AMP + H+ + 5-Phospho-alpha-D-ribose 1-diphosphate in the cytosol. Phosphoribosylpyrophosphate synthetase (EC 2.7.6.1), encoded by WP_074976384.1.
- ATP + 5-Phospho-alpha-D-ribose 1-diphosphate → Diphosphate + 1-(5-Phosphoribosyl)-ATP in the cytosol. ATP phosphoribosyltransferase (EC 2.4.2.17), encoded by WP_038263882.1.
- H2O + 1-(5-Phosphoribosyl)-ATP → H+ + Diphosphate + 1-(5-Phosphoribosyl)-AMP in the cytosol. Phosphoribosyl-ATP pyrophosphatase (EC 3.6.1.31), encoded by WP_038263866.1 or WP_074979382.1.
- H2O + 1-(5-Phosphoribosyl)-AMP → 1-(5-Phosphoribosyl)-5-[(5-phosphoribosylamino)methylideneamino]imidazole-4-carboxamide in the cytosol. Phosphoribosyl-AMP cyclohydrolase (EC 3.5.4.19), encoded by WP_038263866.1 or WP_074979382.1.
- 1-(5-Phosphoribosyl)-5-[(5-phosphoribosylamino)methylideneamino]imidazole-4-carboxamide ⇌ 5-[(5-phospho-1-deoxyribulos-1-ylamino)methylideneamino]-1-(5-phosphoribosyl)imidazole-4-carboxamide in the cytosol. 1-(5-phosphoribosyl)-5-[(5-phosphoribosylamino)methylideneamino)imidazole-4-carboxamide isomerase (EC 5.3.1.16), encoded by WP_074979376.1.
- L-Glutamine + 5-[(5-phospho-1-deoxyribulos-1-ylamino)methylideneamino]-1-(5-phosphoribosyl)imidazole-4-carboxamide → 5-Amino-1-(5-Phospho-D-ribosyl)imidazole-4-carboxamide + D-erythro-1-(Imidazol-4-yl)glycerol 3-phosphate + L-Glutamate + H+ in the cytosol. Imidazole-glycerol-3-phosphate synthase (EC 4.1.3.-), encoded by WP_038263869.1.
- D-erythro-1-(Imidazol-4-yl)glycerol 3-phosphate → H2O + 3-(Imidazol-4-yl)-2-oxopropyl phosphate in the cytosol. Imidazoleglycerol-phosphate dehydratase (EC 4.2.1.19), encoded by WP_074979378.1.
- L-Glutamate + 3-(Imidazol-4-yl)-2-oxopropyl phosphate → 2-Oxoglutarate + L-Histidinol phosphate in the cytosol. Histidinol-phosphate transaminase (EC 2.6.1.9), encoded by WP_074979380.1.
- H2O + L-Histidinol phosphate → L-Histidinol + Phosphate in the cytosol. Histidinol-phosphatase (EC 3.1.3.15), encoded by WP_074979378.1.
- H2O + L-Histidinol + 2 NAD+ → 3 H+ + L-Histidine + 2 NADH in the cytosol. Histidinol dehydrogenase (EC 1.1.1.23), encoded by WP_074979382.1.
- L-Histidine → Ammonium + Urocanate in the cytosol. Histidase r (EC 4.3.1.3), encoded by WP_074978321.1.
- H2O + Urocanate → 4-Imidazolone-5-propanoate in the cytosol. Urocanase (EC 4.2.1.49), encoded by WP_074980221.1.
- H2O + 4-Imidazolone-5-propanoate → H+ + N-Formimidoyl-L-glutamate in the cytosol. Imidazolonepropionase (EC 3.5.2.7), encoded by WP_074979159.1.
- H+ + H2O + N-Formimidoyl-L-glutamate → L-Glutamate + Formamide in the cytosol. Formimidoylglutamase (EC 3.5.3.8), encoded by WP_074979158.1.

Genes: WP_038263882.1, WP_074979158.1, WP_074978321.1, WP_074979382.1, WP_074979378.1, WP_074979380.1, WP_038263869.1, WP_074979159.1, WP_038263866.1, WP_074979376.1, WP_074976384.1, WP_074980221.1